Tetrahydrofolate biosynthesis in Alteraurantiacibacter aquimixticola

Class: Cofactor biosynthesis. Proteins placed by automatic annotation (unreviewed entries).

Sub-pathway: 5,6,7,8-tetrahydrofolate from 7,8-dihydrofolate
Step 1 of 1: dihydrofolate reductase (EC 1.5.1.3). Genes: E5222_16015 (A0A4T3F1S6)
  (6S)-5,6,7,8-tetrahydrofolate + NADP(+) = 7,8-dihydrofolate + NADPH + H(+) [RHEA:15009]

Not placed at a step:
Other members. Genes: folK (E5222_11845, A0A4T3EZG6)
